Pathway: Terpenoid backbone biosynthesis - Archaeon GW2011_AR20
KEGG pathway arg00900
Organism: Archaeon GW2011_AR20 (Prokaryotes > Archaea > unclassified Archaea)
Projected from a reference pathway through KEGG orthologs, so not all of it need apply to this organism.
Only part of this genome's gene assignments is listed here.
Class: Metabolism > Metabolism of terpenoids and polyketides

Terpenoids, also known as isoprenoids, are a large class of natural products consisting of isoprene (C5) units. There are two biosynthetic pathways, the mevalonate pathway and the non-mevalonate pathway or the MEP/DOXP pathway, for the terpenoid building blocks: isopentenyl diphosphate (IPP) and dimethylallyl diphosphate (DMAPP). The action of prenyltransferases then generates higher-order building blocks: geranyl diphosphate (GPP), farsenyl diphosphate (FPP), and geranylgeranyl diphosphate (GGPP), which are the precursors of monoterpenoids (C10), sesquiterpenoids (C15), and diterpenoids (C20), respectively. Condensation of these building blocks gives rise to the precursors of sterols (C30) and carotenoids (C40). The MEP/DOXP pathway is absent in higher animals and fungi, but in green plants the MEP/DOXP and mevalonate pathways co-exist in separate cellular compartments. The MEP/DOXP pathway, operating in the plastids, is responsible for the formation of essential oil monoterpenes and linalyl acetate, some sesquiterpenes, diterpenes, and carotenoids and phytol. The mevalonate pathway, operating in the cytosol, gives rise to triterpenes, sterols, and most sesquiterpenes.

Reactions:
Geranylgeranyl diphosphate => tritrans,heptacis-Undecaprenyl diphosphate. Geranylgeranyl diphosphate + 7 Isopentenyl diphosphate <=> 7 Diphosphate + tritrans,heptacis-Undecaprenyl diphosphate (R09730, EC 2.5.1.89). Catalysed by tritrans,polycis-undecaprenyl-diphosphate synthase [geranylgeranyl-diphosphate specific]: QT11_C0001G0984.
